# Monobactam biosynthesis - Deinococcus sonorensis
KEGG pathway dsc00261
Organism: Deinococcus sonorensis (Prokaryotes > Bacteria > Deinococcota > Deinococcus)
The steps and any description are KEGG's general ones. This genome's genes are matched to them by orthology.
Only part of this genome's gene assignments is listed here.
Class: Metabolism > Biosynthesis of other secondary metabolites

[Reactions]
* Sulfate => Adenylyl sulfate. ATP + Sulfate <=> Diphosphate + Adenylyl sulfate (R00529, EC 2.7.7.4). Catalysed by sulfate adenylyltransferase: sat (ABOD76_15870).

[Other genes on the map]
* ABOD76_16935: aspartate-semialdehyde dehydrogenase [K00133; EC 1.2.1.11]
